Organism: Microbacterium foliorum. Proteins placed by automatic annotation (unreviewed entries).

Sub-pathway: AMP from IMP
Step 1 of 2: adenylosuccinate synthase (EC 6.3.4.4). Genes: purA (RN50_00009, A0A0F0LDR6)
  IMP + L-aspartate + GTP = N(6)-(1,2-dicarboxyethyl)-AMP + GDP + phosphate + 2 H(+) [RHEA:15753]

Pathway: AMP biosynthesis via de novo pathway (purine metabolism) in Microbacterium foliorum.
